Pentose phosphate pathway in Desulfamplus magnetovallimortis

Class: Carbohydrate degradation. Proteins placed by automatic annotation (unreviewed entries).

Sub-pathway: D-glyceraldehyde 3-phosphate and beta-D-fructose 6-phosphate from D-ribose 5-phosphate and D-xylulose 5-phosphate (non-oxidative stage)
Step 2 of 3: transaldolase (EC 2.2.1.2). Genes: tal (MTBBW1_220024, A0A1W1HD61)
  D-sedoheptulose 7-phosphate + D-glyceraldehyde 3-phosphate = D-erythrose 4-phosphate + beta-D-fructose 6-phosphate [RHEA:17053]
